A KEGG organism pathway
Organism: Sphingomonas hankookensis (Prokaryotes > Bacteria > Alphaproteobacteria > Sphingomonas)
Derived from the reference map by orthology, which does not show that the pathway is active here.

Reactions:
* 3-Hydroxy-L-kynurenine => 3-Hydroxyanthranilate. 3-Hydroxy-L-kynurenine + H2O <=> 3-Hydroxyanthranilate + L-Alanine (R02668, EC 3.7.1.3). Catalysed by kynureninase: kynU (PPZ50_09985).
* 3-Hydroxyanthranilate => Cinnavalininate. 2 3-Hydroxyanthranilate + 4 Oxygen <=> Cinnavalininate + 2 Superoxide + 2 Hydrogen peroxide + 2 H+ (R02670, EC 1.11.1.21, 1.11.1.6). Catalysed by catalase: PPZ50_18055; catalase-peroxidase: katG (PPZ50_18690).
* Indole-3-acetaldehyde => Indole-3-acetate. Indole-3-acetaldehyde + NAD+ + H2O <=> Indole-3-acetate + NADH + H+ (R02678, EC 1.2.1.3). Catalysed by aldehyde dehydrogenase (NAD+): PPZ50_10810.
* (Indol-3-yl)acetamide => Indole-3-acetate. (Indol-3-yl)acetamide + H2O <=> Indole-3-acetate + Ammonia (R03096, EC 3.5.1.4). Catalysed by amidase: PPZ50_16285.
* 3-Indoleacetonitrile => Indole-3-acetate. 3-Indoleacetonitrile + 2 H2O <=> Indole-3-acetate + Ammonia (R03093, EC 3.5.5.1). Catalysed by nitrilase: PPZ50_11080.
* L-Formylkynurenine => Formylanthranilate. L-Formylkynurenine + H2O <=> Formylanthranilate + L-Alanine (R03936, EC 3.7.1.3). Catalysed by kynureninase: kynU.
* L-Kynurenine => Anthranilate. L-Kynurenine + H2O <=> Anthranilate + L-Alanine (R00987, EC 3.7.1.3). Catalysed by kynureninase: kynU.
* 2-Oxoadipate => Glutaryl-CoA. 2-Oxoadipate + CoA + NAD+ <=> Glutaryl-CoA + CO2 + NADH + H+ (R01933, EC 1.2.1.-). Catalysed by dihydrolipoyl dehydrogenase: lpdA (PPZ50_13330), lpdA (PPZ50_01460); 2-oxoglutarate dehydrogenase E2 component (dihydrolipoamide succinyltransferase): odhB (PPZ50_01450).
* Glutaryl-CoA => Crotonoyl-CoA. Glutaryl-CoA + Electron-transferring flavoprotein <=> Crotonoyl-CoA + Reduced electron-transferring flavoprotein + CO2 (R02488, EC 1.3.8.6). Catalysed by glutaryl-CoA dehydrogenase: PPZ50_03475.
* Crotonoyl-CoA => (S)-3-Hydroxybutanoyl-CoA. (S)-3-Hydroxybutanoyl-CoA <=> Crotonoyl-CoA + H2O (R03026, EC 4.2.1.17). Catalysed by enoyl-CoA hydratase: PPZ50_16195.
* Acetoacetyl-CoA => Acetyl-CoA. 2 Acetyl-CoA <=> CoA + Acetoacetyl-CoA (R00238, EC 2.3.1.9). Catalysed by acetyl-CoA C-acetyltransferase: PPZ50_11850, PPZ50_12705, PPZ50_01495.
* 5-Hydroxyindoleacetaldehyde => 5-Hydroxyindoleacetate. 5-Hydroxyindoleacetaldehyde + NAD+ + H2O <=> 5-Hydroxyindoleacetate + H+ + NADH (R04903, EC 1.2.1.3). Catalysed by aldehyde dehydrogenase (NAD+): PPZ50_10810.

Name of this pathway: Tryptophan metabolism - Sphingomonas hankookensis
KEGG pathway shan00380
Class: Metabolism > Amino acid metabolism
